NAD(+) biosynthesis in Streptomyces netropsis

Class: Cofactor biosynthesis. Proteins placed by automatic annotation (unreviewed entries).

Sub-pathway: iminoaspartate from L-aspartate (oxidase route)
Step 1 of 1: L-aspartate oxidase (EC 1.4.3.16). Genes: FHS38_006296 (A0A7W7LIA0)
  L-aspartate + O2 = iminosuccinate + H2O2 [RHEA:25876]

Sub-pathway: nicotinate D-ribonucleotide from nicotinate
Step 1 of 1: nicotinate phosphoribosyltransferase (EC 6.3.4.21). Genes: FHS38_000048 (A0A7W7L5T7)
  5-phospho-alpha-D-ribose 1-diphosphate + nicotinate + ATP + H2O = nicotinate beta-D-ribonucleotide + ADP + phosphate + diphosphate [RHEA:36163]

Sub-pathway: quinolinate from L-kynurenine
Step 2 of 3: kynureninase (EC 3.7.1.3). Genes: kynU (FHS38_003620, A0A7W7LDE6)
  3-hydroxy-L-kynurenine + H2O = 3-hydroxyanthranilate + L-alanine + H(+) [RHEA:25143]
  L-kynurenine + H2O = anthranilate + L-alanine + H(+) [RHEA:16813]

Sub-pathway: quinolinate from iminoaspartate
Step 1 of 1: quinolinate synthase (EC 2.5.1.72). Genes: nadA (FHS38_000679, A0A7W7L6T8)
  iminosuccinate + dihydroxyacetone phosphate = quinolinate + phosphate + 2 H2O + H(+) [RHEA:25888]

Sub-pathway: nicotinate D-ribonucleotide from quinolinate
Step 1 of 1: nicotinate-nucleotide diphosphorylase (carboxylating) (EC 2.4.2.19). Genes: FHS38_006297 (A0A7W7LHM9)
  nicotinate beta-D-ribonucleotide + CO2 + diphosphate = quinolinate + 5-phospho-alpha-D-ribose 1-diphosphate + 2 H(+) [RHEA:12733]

Sub-pathway: deamido-NAD(+) from nicotinate D-ribonucleotide
Step 1 of 1: nicotinate-nucleotide adenylyltransferase (EC 2.7.7.18). Genes: nadD (FHS38_000307, A0A7W7PCQ4)
  nicotinate beta-D-ribonucleotide + ATP + H(+) = deamido-NAD(+) + diphosphate [RHEA:22860]

Sub-pathway: NAD(+) from deamido-NAD(+) (L-Gln route)
Step 1 of 1: NAD(+) synthase (glutamine-hydrolyzing) (EC 6.3.5.1). Genes: nadE (FHS38_000608, A0A7W7PC36)
  deamido-NAD(+) + L-glutamine + ATP + H2O = L-glutamate + AMP + diphosphate + NAD(+) + H(+) [RHEA:24384]

Sub-pathway: NAD(+) from deamido-NAD(+) (ammonia route)
Step 1 of 1: NAD(+) synthase (EC 6.3.1.5). Genes: nadE (FHS38_004014, A0A7W7PEK9)
  deamido-NAD(+) + NH4(+) + ATP = AMP + diphosphate + NAD(+) + H(+) [RHEA:21188]
